LPS lipid A biosynthesis in Neoasaia chiangmaiensis

Class: Bacterial outer membrane biogenesis. Proteins placed by automatic annotation (unreviewed entries).

Member: UDP-N-acetylglucosamine diphosphorylase (EC 2.7.7.23); glucosamine-1-phosphate N-acetyltransferase (EC 2.3.1.157). Genes: glmU (A0U93_02860, A0A1U9KU91)
  N-acetyl-alpha-D-glucosamine 1-phosphate + UTP + H(+) = UDP-N-acetyl-alpha-D-glucosamine + diphosphate [RHEA:13509]
  alpha-D-glucosamine 1-phosphate + acetyl-CoA = N-acetyl-alpha-D-glucosamine 1-phosphate + CoA + H(+) [RHEA:13725]
Member: UDP-3-O-(3-hydroxymyristoyl)glucosamine N-acyltransferase (EC 2.3.1.191). Genes: lpxD (A0U93_10850, A0A1U9KRH9)
  a UDP-3-O-[(3R)-3-hydroxyacyl]-alpha-D-glucosamine + a (3R)-hydroxyacyl-[ACP] = a UDP-2-N,3-O-bis[(3R)-3-hydroxyacyl]-alpha-D-glucosamine + holo-[ACP] + H(+) [RHEA:53836]
Member: lipid-A-disaccharide synthase (EC 2.4.1.182). Genes: lpxB (A0U93_03635, A0A1U9KN38)
  a lipid X + a UDP-2-N,3-O-bis[(3R)-3-hydroxyacyl]-alpha-D-glucosamine = a lipid A disaccharide + UDP + H(+) [RHEA:67828]
